O-Antigen nucleotide sugar biosynthesis - Pogona vitticeps (central bearded dragon)
KEGG pathway pvt00541
Organism: Pogona vitticeps (central bearded dragon) (Eukaryotes > Animals > Reptiles > Squamata)
Genes are placed on KEGG's reference pathway by orthology. The organism may not use every step.
Class: Metabolism > Glycan biosynthesis and metabolism

CMP-Neu5Ac/Neu5Gc biosynthesis, animals, UDP-GlcNAc => CMP-Neu5Ac => CMP-Neu5Gc (module M00955, complete in this genome)
(1) UDP-N-acetyl-alpha-D-glucosamine => N-Acetyl-D-mannosamine. UDP-N-acetyl-alpha-D-glucosamine + H2O <=> N-Acetyl-D-mannosamine + UDP (R00414, EC 3.2.1.183). Catalysed by bifunctional UDP-N-acetylglucosamine 2-epimerase / N-acetylmannosamine kinase: 110070094, GNE (110077833).
(2) N-Acetyl-D-mannosamine => N-Acetyl-D-mannosamine 6-phosphate. ATP + N-Acetyl-D-mannosamine <=> ADP + N-Acetyl-D-mannosamine 6-phosphate (R02705, EC 2.7.1.60). Catalysed by bifunctional UDP-N-acetylglucosamine 2-epimerase / N-acetylmannosamine kinase: 110070094, GNE.
(3) N-Acetyl-D-mannosamine 6-phosphate <=> N-Acetylneuraminate 9-phosphate. N-Acetylneuraminate 9-phosphate + Orthophosphate <=> N-Acetyl-D-mannosamine 6-phosphate + Phosphoenolpyruvate + H2O (R04435, EC 2.5.1.56, 2.5.1.57). Catalysed by sialic acid synthase: NANS (110077827).
(4) N-Acetylneuraminate 9-phosphate => N-Acetylneuraminate. N-Acetylneuraminate 9-phosphate + H2O <=> N-Acetylneuraminate + Orthophosphate (R01805, EC 3.1.3.29). Catalysed by N-acylneuraminate-9-phosphatase: NANP (110083931).
(5) N-Acetylneuraminate <=> CMP-N-acetylneuraminate. CTP + N-Acetylneuraminate <=> Diphosphate + CMP-N-acetylneuraminate (R01117, EC 2.7.7.43). Catalysed by N-acylneuraminate/3-deoxy-D-glycero-D-galacto-nononate cytidylyltransferase: CMAS (110091200).
(6) CMP-N-acetylneuraminate => CMP-N-glycoloylneuraminate. CMP-N-acetylneuraminate + 2 Ferrocytochrome b5 + Oxygen + 2 H+ <=> CMP-N-glycoloylneuraminate + 2 Ferricytochrome b5 + H2O (R01115, EC 1.14.18.2). Catalysed by CMP-N-acetylneuraminate monooxygenase: 110072915.

GDP-L-Fuc biosynthesis, GDP-Man => GDP-L-Fuc (module M01016, complete in this genome)
(1) GDP-mannose => GDP-4-dehydro-6-deoxy-D-mannose. GDP-mannose <=> GDP-4-dehydro-6-deoxy-D-mannose + H2O (R00888, EC 4.2.1.47). Catalysed by GDPmannose 4,6-dehydratase: GMDS (110077101).
(2) GDP-4-dehydro-6-deoxy-D-mannose => GDP-L-fucose. GDP-L-fucose + NADP+ <=> GDP-4-dehydro-6-deoxy-D-mannose + NADPH + H+ (R05692, EC 1.1.1.271). Catalysed by GDP-L-fucose synthase: GFUS (110089064).

Further reactions
  UDP-glucose => UDP-glucuronate. UDP-glucose + H2O + 2 NAD+ <=> UDP-glucuronate + 2 NADH + 2 H+ (R00286, EC 1.1.1.22). Catalysed by UDPglucose 6-dehydrogenase: UGDH (110075240).
  dTDP-glucose => dTDP-4-oxo-6-deoxy-D-glucose. dTDP-glucose <=> dTDP-4-oxo-6-deoxy-D-glucose + H2O (R06513, EC 4.2.1.46). Catalysed by dTDP-glucose 4,6-dehydratase: TGDS (110073867).
  D-Mannose 6-phosphate => 3-Deoxy-D-glycero-D-galacto-non-2-ulopyranosonate 9-phosphate. Phosphoenolpyruvate + D-Mannose 6-phosphate + H2O <=> 3-Deoxy-D-glycero-D-galacto-non-2-ulopyranosonate 9-phosphate + Orthophosphate (R11439, EC 2.5.1.132). Catalysed by sialic acid synthase: NANS.
  3-Deoxy-D-glycero-D-galacto-non-2-ulopyranosonate => CMP-3-deoxy-D-glycero-D-galacto-non-2-ulopyranosonate. CTP + 3-Deoxy-D-glycero-D-galacto-non-2-ulopyranosonate <=> Diphosphate + CMP-3-deoxy-D-glycero-D-galacto-non-2-ulopyranosonate (R11441, EC 2.7.7.92). Catalysed by N-acylneuraminate/3-deoxy-D-glycero-D-galacto-nononate cytidylyltransferase: CMAS.
  D-Mannose 1-phosphate <=> GDP-mannose. GTP + D-Mannose 1-phosphate <=> Diphosphate + GDP-mannose (R00885, EC 2.7.7.13). Catalysed by mannose-1-phosphate guanylyltransferase: GMPPB (110076971), GMPPA (110078211).
  Ferrocytochrome b5 + N-Acetylneuraminate => Ferricytochrome b5 + N-Glycoloyl-neuraminate. N-Acetylneuraminate + 2 Ferrocytochrome b5 + Oxygen + 2 H+ <=> N-Glycoloyl-neuraminate + 2 Ferricytochrome b5 + H2O (R01803, EC 1.14.18.2). Catalysed by CMP-N-acetylneuraminate monooxygenase: 110072915.
  N-Glycoloyl-neuraminate <=> CMP-N-glycoloylneuraminate. CTP + N-Glycoloyl-neuraminate <=> Diphosphate + CMP-N-glycoloylneuraminate (R04215, EC 2.7.7.43). Catalysed by N-acylneuraminate/3-deoxy-D-glycero-D-galacto-nononate cytidylyltransferase: CMAS.
  Ferricytochrome b5 => Ferrocytochrome b5. NADH + 2 Ferricytochrome b5 <=> NAD+ + 2 Ferrocytochrome b5 + H+ (R00100, EC 1.6.2.2). Catalysed by cytochrome-b5 reductase: CYB5R4 (110078730), CYB5R2 (110080930), CYB5R5 (110082265), 110088015.
  N-Acetylneuraminate => N-Acetyl-D-mannosamine. N-Acetylneuraminate <=> N-Acetyl-D-mannosamine + Pyruvate (R01811, EC 4.1.3.3). Catalysed by N-acetylneuraminate lyase: NPL (110077072).
  D-Glucose 1-phosphate <=> UDP-glucose. UTP + D-Glucose 1-phosphate <=> Diphosphate + UDP-glucose (R00289, EC 2.7.7.9). Catalysed by UTP--glucose-1-phosphate uridylyltransferase: UGP2 (110084216).
  N-Acetyl-alpha-D-glucosamine 1-phosphate => UDP-N-acetyl-alpha-D-glucosamine. UTP + N-Acetyl-alpha-D-glucosamine 1-phosphate <=> Diphosphate + UDP-N-acetyl-alpha-D-glucosamine (R00416, EC 2.7.7.23). Catalysed by UDP-N-acetylglucosamine/UDP-N-acetylgalactosamine diphosphorylase: UAP1L1 (110078871), UAP1 (110081641).

Compounds on the reference map, across all species
UDP-glucose; UDP-N-acetyl-alpha-D-glucosamine; GDP-mannose; D-Glucose 1-phosphate; CMP-N-acetylneuraminate; UDP-glucuronate; D-Ribulose 5-phosphate; UDP-N-acetyl-D-galactosamine; N-Acetylneuraminate; D-Mannose 6-phosphate; GDP-L-fucose; CDP-glucose; D-Mannose 1-phosphate; N-Acetyl-D-mannosamine; dTDP-4-dehydro-beta-L-rhamnose; dTDP-glucose; Ferricytochrome b5; Ferrocytochrome b5; D-Arabinose 5-phosphate; UDP-N-acetyl-D-mannosamine; 3-Deoxy-D-manno-octulosonate; CDP-4-dehydro-6-deoxy-D-glucose; GDP-4-dehydro-6-deoxy-D-mannose; CDP-abequose; UDP-L-rhamnose; UDP-L-iduronate; GDP-6-deoxy-D-talose; GDP-6-deoxy-D-mannose; dTDP-6-deoxy-beta-L-talose; dTDP-L-rhamnose; N-Glycoloyl-neuraminate; CDP-3,6-dideoxy-D-glucose; CDP-3,6-dideoxy-D-mannose; CMP-N-glycoloylneuraminate; UDP-4-dehydro-6-deoxy-D-glucose; CMP-3-deoxy-D-manno-octulosonate; N-Acetyl-D-mannosamine 6-phosphate; dTDP-4-amino-4,6-dideoxy-D-glucose; CDP-4-dehydro-3,6-dideoxy-D-glucose; dTDP-4-amino-4,6-dideoxy-D-galactose; 3-Deoxy-D-manno-octulosonate 8-phosphate; N-Acetyl-alpha-D-glucosamine 1-phosphate; UDP-N-acetyl-2-amino-2-deoxy-D-glucuronate; UDP-2-acetamido-4-dehydro-2,6-dideoxyglucose; UDP-2-acetamido-4-amino-2,4,6-trideoxy-alpha-D-glucose; Sedoheptulose 7-phosphate; dTDP-4-acetamido-4,6-dideoxy-D-glucose; UDP-N-acetyl-D-mannosaminouronate; N-Acetylneuraminate 9-phosphate; ADP-D-glycero-beta-D-manno-heptose; ADP-L-glycero-beta-D-manno-heptose; dTDP-D-fucose; D-glycero-beta-D-manno-Heptose 7-phosphate; D-glycero-beta-D-manno-Heptose 1-phosphate; D-glycero-beta-D-manno-Heptose 1,7-bisphosphate; dTDP-4-oxo-6-deoxy-D-glucose; dTDP-3-oxo-6-deoxy-D-glucose; dTDP-3-amino-3,6-dideoxy-D-glucose; UDP-N-acetyl-D-galactosaminuronic acid; UDP-L-Ara4N; UDP-L-Ara4FN; UDP-L-Ara4O; Undecaprenyl phosphate alpha-L-Ara4FN; Undecaprenyl phosphate alpha-L-Ara4N; CDP-4-dehydro-3,6-dideoxy-D-glucose epimer; CDP-ascarylose; UDP-4-keto-rhamnose; UDP-2,3-diacetamido-2,3-dideoxy-alpha-D-glucuronate; UDP-2,3-diacetamido-2,3-dideoxy-alpha-D-mannuronate; UDP-2-acetamido-2,6-dideoxy-beta-L-arabino-hexos-4-ulose; D-glycero-alpha-D-manno-Heptose 7-phosphate; D-glycero-alpha-D-manno-Heptose 1,7-bisphosphate; D-glycero-alpha-D-manno-Heptose 1-phosphate; GDP-D-glycero-alpha-D-manno-heptose; dTDP-3-amino-3,6-dideoxy-alpha-D-galactopyranose; dTDP-3-dehydro-6-deoxy-alpha-D-galactopyranose; UDP-4-amino-4,6-dideoxy-N-acetyl-beta-L-altrosamine; UDP-2,4-bis(acetamido)-2,4,6-trideoxy-beta-L-altropyranose; 2,4-Bis(acetamido)-2,4,6-trideoxy-beta-L-altropyranose; Pseudaminic acid; CMP-pseudaminic acid; dTDP-3-acetamido-3,6-dideoxy-alpha-D-galactopyranose; UDP-N,N'-diacetylbacillosamine; UDP-2-acetamido-3-amino-2,3-dideoxy-alpha-D-glucuronate; UDP-2-acetamido-2-deoxy-alpha-D-ribo-hex-3-uluronate; dTDP-4-acetamido-4,6-dideoxy-alpha-D-galactose; N,N'-Diacetyllegionaminate; CMP-N,N'-diacetyllegionaminate; 2,4-Diacetamido-2,4,6-trideoxy-D-mannopyranose; GDP-4-dehydro-3,6-dideoxy-alpha-D-mannose; GDP-beta-L-colitose; GDP-4-amino-4,6-dideoxy-alpha-D-mannose; GDP-4-acetamido-4,6-dideoxy-alpha-D-mannose; dTDP-alpha-D-fucofuranose; UDP-2-acetamido-2,6-dideoxy-beta-L-talose; UDP-2-acetamido-2,6-dideoxy-beta-L-lyxo-4-hexulose; UDP-N-acetyl-beta-L-fucosamine; 3-Deoxy-D-glycero-D-galacto-non-2-ulopyranosonate; 3-Deoxy-D-glycero-D-galacto-non-2-ulopyranosonate 9-phosphate; CMP-3-deoxy-D-glycero-D-galacto-non-2-ulopyranosonate; UDP-2-acetamido-2-deoxy-alpha-D-galacturonamide; UDP-2,3-dideoxy-2-acetamido-3-acetamidino-alpha-D-mannuronic acid; UDP-2-acetamido-4-(D-alanylamino)-2,4,6-trideoxy-alpha-D-glucopyranose; UDP-2-acetamido-4-(D-alanylamino)-2,4,6-trideoxy-alpha-D-mannopyranose; 2-Acetamido-4-(D-alanylamino)-2,4,6-trideoxy-D-mannopyranose; 5-N-Acetyl-7-N-(D-alanyl)-legionaminic acid; CMP-5-N-acetyl-7-N-(D-alanyl)-legionaminic acid; UDP-2,4-diacetamido-2,4,6-trideoxy-beta-L-idose; UDP-2,4-diacetamido-2,4,6-trideoxy-beta-L-gulose; 2,4-Diacetamido-2,4,6-trideoxy-beta-L-gulose; 5,7-Diacetamido-3,5,7,9-tetradeoxy-L-glycero-D-galacto-non-2-ulosonic acid; CMP-5,7-diacetamido-3,5,7,9-tetradeoxy-L-glycero-D-galacto-non-2-ulosonic acid; dTDP-3-acetamido-3,6-dideoxy-alpha-D-glucose; UDP-2-acetamido-2,6-dideoxy-alpha-D-galactose; UDP-2-acetamido-2,6-dideoxy-alpha-D-glucose; UDP-2,6-dideoxy-2-acetamidino-beta-L-galactose; UDP-4-amino-4,6-dideoxy-N-acetyl-beta-L-idosamine; GDP-N-formyl-alpha-D-perosamine; UDP-2-acetamido-4-amino-2,4,6-trideoxy-D-galactose; UDP-2-acetamido-2-deoxy-L-altruronic acid; UDP-N-acetyl-alpha-D-xylosamine; UDP-yelosamine

Modules complete in this genome
  CMP-Neu5Ac/Neu5Gc biosynthesis, animals, UDP-GlcNAc => CMP-Neu5Ac => CMP-Neu5Gc (M00955)
  GDP-L-Fuc biosynthesis, GDP-Man => GDP-L-Fuc (M01016)

Related pathways
  Pentose phosphate pathway; Fructose and mannose metabolism; Amino sugar and nucleotide sugar metabolism
